One subsystem of EMBL GEMs Chlorobium tepidum TLS, a genome-scale metabolic model of Chlorobium tepidum TLS: 6 reactions and 4 genes.
The model file names no subsystems; reactions are grouped by the subsystem or pathway that their identifiers have in BiGG, VMH, KEGG or MetaCyc, so a group may be only a fragment of its pathway.

reaction | equation | compartment | EC | gene rule | PMID
Lysine oxygenase | L-Lysine + O2 => CO2 + H+ + H2O + 5-Aminopentanamide | cytosol | 1.13.12.2 | - | -
APENTAMAH | H2O + 5-Aminopentanamide => 5-Aminopentanoate + Ammonia | cytosol | 3.5.1.30 | NP_661178.1 | -
5-aminopentanoate:2-oxoglutarate aminotransferase | 2-Oxoglutarate + 5-Aminopentanoate <=> L-Glutamate + 5-Oxopentanoate | cytosol | 2.6.1.48 | - | -
Glutarate-semialdehyde:NAD+ oxidoreductase | H2O + NAD+ + 5-Oxopentanoate => 2 H+ + NADH + Glutarate | cytosol | 1.2.1.20 | NP_661510.1 or NP_662456.1 | -
Glutaryl-CoA synthetase | ATP + CoA + Glutarate => ADP + Phosphate + Glutaryl-CoA | cytosol | 6.2.1.6 | NP_661173.1 | -
Glutaryl-CoA dehydrogenase (citosol) | FAD + H+ + Glutaryl-CoA => Crotonoyl-CoA + CO2 + FADH2 | cytosol | 1.3.99.7 | - | -

Genes: NP_661178.1, NP_661173.1, NP_661510.1, NP_662456.1

Subsystem: Lysine metabolism